Base excision repair - Acidocella sp. MX-AZ03
KEGG pathway acim03410
Organism: Acidocella sp. MX-AZ03 (Prokaryotes > Bacteria > Alphaproteobacteria > Acidocella)
Projected from a reference pathway through KEGG orthologs, so not all of it need apply to this organism.
Class: Genetic Information Processing > Replication and repair

Base excision repair (BER) is the predominant DNA damage repair pathway for the processing of small base lesions, derived from oxidation and alkylation damages. BER is normally defined as DNA repair initiated by lesion-specific DNA glycosylases and completed by either of the two sub-pathways: short-patch BER where only one nucleotide is replaced and long-patch BER where 2-13 nucleotides are replaced. Each sub-pathway of BER relies on the formation of protein complexes that assemble at the site of the DNA lesion and facilitate repair in a coordinated fashion. This process of complex formation appears to provide an increase in specificity and efficiency to the BER pathway, thereby facilitating the maintenance of genome integrity by preventing the accumulation of highly toxic repair intermediates.

Genes:
- GT370_02775: DNA-3-methyladenine glycosylase [K01247; EC 3.2.2.21]
- GT370_01560: uracil-DNA glycosylase [K21929; EC 3.2.2.27]
- GT370_19735: UdgX family uracil-DNA binding protein [K21929; EC 3.2.2.27]
- GT370_01795: exodeoxyribonuclease III [K01142; EC 3.1.11.2]
- recJ (GT370_00635): single-stranded-DNA-specific exonuclease RecJ [K07462; EC 3.1.-.-]
- ligA (GT370_10975): NAD-dependent DNA ligase LigA [K01972; EC 6.5.1.2]
